External stimuli response > multi-stress > regulatory protein (TSPO)
Marchantia polymorpha, MapMan bin assignment (PLAZA 5.0)

Identifier: 26.12.1
Parent bin: External stimuli response > multi-stress

Genes assigned to this bin (2):
- Mapoly0003s0268
- Mapoly0050s0023
